A6HQG2
Organism: Rattus norvegicus (translated from human by orthology)
Identifier: A6HQG2

Regulation collected from pathway and interaction resources:
Prok1 (Prokineticin-1) activates A6HQG2 [CellChatDB, CellPhoneDB, CellTalkDB, EMBRACE, Fantom5, Guide2Pharma, HPMR, KEGG-MEDICUS, Ramilowski2015, STRING, Wang, connectomeDB2020, iTALK, scConnect; PMID 11886876, 12054613, 15772293, 24496457]